# Base excision repair - Mycolicibacillus koreensis
KEGG pathway mkr03410
Organism: Mycolicibacillus koreensis (Prokaryotes > Bacteria > Actinomycetota > Mycolicibacillus)
Derived from the reference map by orthology, which does not show that the pathway is active here.
Class: Genetic Information Processing > Replication and repair

Base excision repair (BER) is the predominant DNA damage repair pathway for the processing of small base lesions, derived from oxidation and alkylation damages. BER is normally defined as DNA repair initiated by lesion-specific DNA glycosylases and completed by either of the two sub-pathways: short-patch BER where only one nucleotide is replaced and long-patch BER where 2-13 nucleotides are replaced. Each sub-pathway of BER relies on the formation of protein complexes that assemble at the site of the DNA lesion and facilitate repair in a coordinated fashion. This process of complex formation appears to provide an increase in specificity and efficiency to the BER pathway, thereby facilitating the maintenance of genome integrity by preventing the accumulation of highly toxic repair intermediates.

Genes
* nth (MKOR_34570): endonuclease III [K10773; EC 3.2.2.-, 4.2.99.18]
* ung (MKOR_17370): uracil-DNA glycosylase [K03648; EC 3.2.2.27]
* mutY (MKOR_35150): adenine DNA glycosylase [K03575; EC 3.2.2.31]
* MKOR_08680: putative 3-methyladenine DNA glycosylase [K03652; EC 3.2.2.21]
* fpg (MKOR_17110): formamidopyrimidine-DNA glycosylase [K10563; EC 3.2.2.23, 4.2.99.18]
* MKOR_38840: putative formamidopyrimidine-DNA glycosylase [K10563; EC 3.2.2.23, 4.2.99.18]
* MKOR_03050: formamidopyrimidine-DNA glycosylase [K05522; EC 3.2.2.-, 4.2.99.18]
* nei2 (MKOR_20900): endonuclease 8 2 [K05522; EC 3.2.2.-, 4.2.99.18]
* alkA (MKOR_08620): putative bifunctional transcriptional activator/DNA repair enzyme AlkA [K13529; EC 3.2.2.21]
* MKOR_01110: hypothetical protein [K21929; EC 3.2.2.27]
* xthA (MKOR_26110): exodeoxyribonuclease III [K01142; EC 3.1.11.2]
* end (MKOR_22950): putative endonuclease 4 [K01151; EC 3.1.21.2]
* polA (MKOR_09060): DNA polymerase I [K02335; EC 2.7.7.7]
* ligA (MKOR_17930): DNA ligase A [K01972; EC 6.5.1.2]
